PlantSEED subsystem: Lignin biosynthesis

Organism: Fragaria vesca. PlantSEED functional roles with their genes and reactions; genes were assigned by protein similarity to curated Arabidopsis enzymes.

Phenylalanine ammonia-lyase (EC 4.3.1.24)
  genes: mrna23261.1-v1.0-hybrid, mrna09753.1-v1.0-hybrid
  L-Phenylalanine <=> NH3 + (E)-Cinnamate
  L-Tyrosine => NH3 + 4-Coumarate
Trans-cinnamate 4-monooxygenase (EC 1.14.13.11)
  genes: mrna12222.1-v1.0-hybrid, mrna28093.1-v1.0-hybrid
  NADPH + O2 + H+ + (E)-Cinnamate => H2O + NADP + 4-Coumarate
4-coumarate--CoA ligase (EC 6.2.1.12)
  genes: mrna15877.1-v1.0-hybrid, mrna05255.1-v1.0-hybrid, mrna12577.1-v1.0-hybrid
  ATP + CoA + Ferulate <=> PPi + AMP + Feruloyl-CoA
  ATP + CoA + Caffeate <=> PPi + AMP + Caffeoyl-CoA
  ATP + CoA + 4-Coumarate <=> PPi + AMP + 4-Coumaroyl-CoA
  ATP + CoA + (E)-Cinnamate <=> PPi + AMP + Cinnamoyl-CoA
Chalcone synthase (EC 2.3.1.74)
  genes: mrna10965.1-v1.0-hybrid, mrna10966.1-v1.0-hybrid, mrna26825.1-v1.0-hybrid, mrna26826.1-v1.0-hybrid
  3 H+ + 3 Malonyl-CoA + 4-Coumaroyl-CoA => 4 CoA + 3 CO2 + Isosalipurpol
5-O-(4-coumaroyl)-D-quinate/shikimate 3'-hydroxylase (EC 1.14.13.36)
  genes: mrna25986.1-v1.0-hybrid, mrna27914.1-v1.0-hybrid
  NADPH + O2 + H+ + 4-Coumarate => H2O + NADP + Caffeate
  NADPH + O2 + H+ + p-Coumaroyl quinic acid => H2O + NADP + Chlorogenate
  NADPH + O2 + H+ + 4-Coumaroylshikimate => H2O + NADP + caffeoylshikimate
Caffeoyl-CoA O-methyltransferase (EC 2.1.1.104)
  genes: mrna02148.1-v1.0-hybrid, mrna12150.1-v1.0-hybrid, mrna11382.1-v1.0-hybrid, mrna11381.1-v1.0-hybrid, mrna11384.1-v1.0-hybrid, mrna29528.1-v1.0-hybrid, mrna29535.1-v1.0-hybrid, mrna29530.1-v1.0-hybrid
  S-Adenosyl-L-methionine + Caffeoyl-CoA <=> S-Adenosyl-homocysteine + H+ + Feruloyl-CoA
Tyramine N-feruloyltransferase (EC 2.3.1.110)
  genes: mrna23252.1-v1.0-hybrid, mrna26243.1-v1.0-hybrid
  Feruloyl-CoA + Tyramine <=> CoA + H+ + N-Feruloyltyramine
Extradiol ring-cleavage dioxygenase [caffealdehyde, other] (EC 1.13.-.-)
  genes: mrna17851.1-v1.0-hybrid, mrna05987.1-v1.0-hybrid
  O2 + L-Dopa => H+ + 4-(L-Alanin-3-yl)-2-hydroxy-cis,cis-muconate 6-semialdehyde
Flavonoid 3'-monooxygenase (EC 1.14.13.21)
  genes: mrna34445.1-v1.0-hybrid, mrna12514.1-v1.0-hybrid, mrna05300.1-v1.0-hybrid, mrna12515.1-v1.0-hybrid, mrna05317.1-v1.0-hybrid, mrna12513.1-v1.0-hybrid, mrna25801.1-v1.0-hybrid
  NADPH + O2 + H+ + Naringenin => H2O + NADP + Eriodictyol
  NADPH + O2 + H+ + Naringenin => H2O + NADP + Eriodictyol
Cinnamyl alcohol dehydrogenase/reductase (EC 1.1.1.195)
  genes: mrna01839.1-v1.0-hybrid, mrna17840.1-v1.0-hybrid, mrna17846.1-v1.0-hybrid, mrna08569.1-v1.0-hybrid, mrna24025.1-v1.0-hybrid, mrna26302.1-v1.0-hybrid, mrna26301.1-v1.0-hybrid, mrna24967.1-v1.0-hybrid, mrna20698.1-v1.0-hybrid, mrna20702.1-v1.0-hybrid, mrna20700.1-v1.0-hybrid, mrna01573.1-v1.0-hybrid, mrna20697.1-v1.0-hybrid, mrna24968.1-v1.0-hybrid, mrna09243.1-v1.0-hybrid, mrna24970.1-v1.0-hybrid, mrna20696.1-v1.0-hybrid
  NADP + Coniferol <=> NADPH + H+ + Ferulaldehyde
  NADPH + H+ + p-Coumaraldehyde <=> NADP + p-Coumaryl alcohol
  NADPH + H+ + Sinapaldehyde <=> NADP + Sinapyl alcohol
Cinnamoyl-CoA reductase (EC 1.2.1.44)
  genes: mrna32333.1-v1.0-hybrid, mrna15845.1-v1.0-hybrid
  NADPH + H+ + 4-Coumaroyl-CoA <=> NADP + CoA + p-Coumaraldehyde
  NADP + CoA + Ferulaldehyde <=> NADPH + H+ + Feruloyl-CoA
Coniferyl-alcohol and sinapyl-alcohol glucosyltransferase (EC 2.4.1.111)
  genes: mrna29527.1-v1.0-hybrid, mrna28059.1-v1.0-hybrid, mrna29531.1-v1.0-hybrid, mrna29533.1-v1.0-hybrid, mrna15107.1-v1.0-hybrid, mrna29526.1-v1.0-hybrid
  UDP-glucose + Dihydroconiferyl alcohol => UDP + H+ + dihydroconiferyl alcohol glucoside
  UDP-glucose + Sinapaldehyde => UDP + H+ + sinapaldehyde glucoside
  UDP-glucose + Ferulaldehyde => UDP + H+ + coniferaldehyde glucoside
  UDP-glucose + Sinapyl alcohol => UDP + H+ + Syringin
  UDP-glucose + Coniferol => UDP + H+ + Coniferin
Shikimate O-hydroxycinnamoyltransferase (EC 2.3.1.133)
  genes: mrna34032.1-v1.0-hybrid, mrna34068.1-v1.0-hybrid, mrna34602.1-v1.0-hybrid, mrna01943.1-v1.0-hybrid, mrna34081.1-v1.0-hybrid, mrna15811.1-v1.0-hybrid, mrna34065.1-v1.0-hybrid
  Quinate + Caffeoyl-CoA <=> CoA + Chlorogenate
  4-Coumaroyl-CoA + Shikimate <=> CoA + 4-Coumaroylshikimate
  CoA + caffeoylshikimate <=> Caffeoyl-CoA + Shikimate
  CoA + p-Coumaroyl quinic acid => 4-Coumaroyl-CoA + Quinate
Peroxidase (EC 1.11.1.7)
  genes: mrna06699.1-v1.0-hybrid, mrna27591.1-v1.0-hybrid, mrna06887.1-v1.0-hybrid, mrna29957.1-v1.0-hybrid, mrna14551.1-v1.0-hybrid, mrna23915.1-v1.0-hybrid, mrna11144.1-v1.0-hybrid, mrna19544.1-v1.0-hybrid, mrna22932.1-v1.0-hybrid, mrna13352.1-v1.0-hybrid, mrna17026.1-v1.0-hybrid, mrna08703.1-v1.0-hybrid, mrna04497.1-v1.0-hybrid, mrna11732.1-v1.0-hybrid, mrna06156.1-v1.0-hybrid, mrna15456.1-v1.0-hybrid, mrna00894.1-v1.0-hybrid, mrna31145.1-v1.0-hybrid, mrna10707.1-v1.0-hybrid, mrna13503.1-v1.0-hybrid, mrna10709.1-v1.0-hybrid, mrna17058.1-v1.0-hybrid, mrna02015.1-v1.0-hybrid, mrna31037.1-v1.0-hybrid, mrna15778.1-v1.0-hybrid, mrna28145.1-v1.0-hybrid, mrna21310.1-v1.0-hybrid, mrna28146.1-v1.0-hybrid, mrna13837.1-v1.0-hybrid, mrna21309.1-v1.0-hybrid, mrna28140.1-v1.0-hybrid, mrna28142.1-v1.0-hybrid, mrna21306.1-v1.0-hybrid, mrna28143.1-v1.0-hybrid, mrna28149.1-v1.0-hybrid, mrna10758.1-v1.0-hybrid, mrna29953.1-v1.0-hybrid, mrna31897.1-v1.0-hybrid, mrna14926.1-v1.0-hybrid, mrna23913.1-v1.0-hybrid, mrna25852.1-v1.0-hybrid, mrna01331.1-v1.0-hybrid, mrna01539.1-v1.0-hybrid, mrna29954.1-v1.0-hybrid, mrna24405.1-v1.0-hybrid, mrna05067.1-v1.0-hybrid, mrna26378.1-v1.0-hybrid
  H2O2 + Phenolic-Donors <=> 2 H2O + 2 Phenoxyl-rad-of-phenolic-donors
Ferulate-5-hydroxylase (EC 1.14.13.-)
  genes: mrna14889.1-v1.0-hybrid, mrna01556.1-v1.0-hybrid
  NADPH + O2 + H+ + Ferulaldehyde => H2O + NADP + 5-Hydroxyconiferaldehyde
  NADPH + O2 + H+ + Ferulate => H2O + NADP + 5-Hydroxyferulate

Class: Cell wall

MetaCyc pathways covered: coniferin metabolism; free phenylpropanoid acid biosynthesis; phenylpropanoid biosynthesis; monolignol glucosides biosynthesis